Pathway: Fatty acid biosynthesis - Tepidibacter aestuarii
KEGG pathway teb00061
Organism: Tepidibacter aestuarii (Prokaryotes > Bacteria > Clostridia > Tepidibacter)
The steps and any description are KEGG's general ones. This genome's genes are matched to them by orthology.
Class: Metabolism > Lipid metabolism

[Fatty acid biosynthesis, elongation (module M00083, complete in this genome)]
(1) Acetyl-[acyl-carrier protein] + Malonyl-[acyl-carrier protein] => Acetoacetyl-[acp]. Acetyl-[acyl-carrier protein] + Malonyl-[acyl-carrier protein] <=> Acetoacetyl-[acp] + CO2 + Acyl-carrier protein (R04355, EC 2.3.1.179). Catalysed by 3-oxoacyl-[acyl-carrier-protein] synthase II: fabF (T8CH_1074).
(2) Acetoacetyl-[acp] <=> (3R)-3-Hydroxybutanoyl-[acyl-carrier protein]. (3R)-3-Hydroxybutanoyl-[acyl-carrier protein] + NADP+ <=> Acetoacetyl-[acp] + NADPH + H+ (R04533, EC 1.1.1.100). Catalysed by 3-oxoacyl-[acyl-carrier protein] reductase: fabG (T8CH_1072).
(3) (3R)-3-Hydroxybutanoyl-[acyl-carrier protein] <=> But-2-enoyl-[acyl-carrier protein]. (3R)-3-Hydroxybutanoyl-[acyl-carrier protein] <=> But-2-enoyl-[acyl-carrier protein] + H2O (R04428, EC 4.2.1.59). Catalysed by 3-hydroxyacyl-[acyl-carrier-protein] dehydratase: fabZ (T8CH_0117).
(4) But-2-enoyl-[acyl-carrier protein] <=> Butyryl-[acp]. Butyryl-[acp] + NAD+ <=> But-2-enoyl-[acyl-carrier protein] + NADH + H+ (R04429, EC 1.3.1.9). Catalysed by enoyl-[acyl-carrier protein] reductase II: T8CH_1070.
(5) Butyryl-[acp] + Malonyl-[acyl-carrier protein] => 3-Oxohexanoyl-[acp]. Butyryl-[acp] + Malonyl-[acyl-carrier protein] <=> 3-Oxohexanoyl-[acp] + CO2 + Acyl-carrier protein (R04952, EC 2.3.1.179). Catalysed by 3-oxoacyl-[acyl-carrier-protein] synthase II: fabF.
(6) 3-Oxohexanoyl-[acp] <=> (3R)-3-Hydroxyhexanoyl-[acyl-carrier protein]. (3R)-3-Hydroxyhexanoyl-[acyl-carrier protein] + NADP+ <=> 3-Oxohexanoyl-[acp] + NADPH + H+ (R04953, EC 1.1.1.100). Catalysed by 3-oxoacyl-[acyl-carrier protein] reductase: fabG.
(7) (3R)-3-Hydroxyhexanoyl-[acyl-carrier protein] <=> trans-Hex-2-enoyl-[acp]. (3R)-3-Hydroxyhexanoyl-[acyl-carrier protein] <=> trans-Hex-2-enoyl-[acp] + H2O (R04954, EC 4.2.1.59). Catalysed by 3-hydroxyacyl-[acyl-carrier-protein] dehydratase: fabZ.
(8) trans-Hex-2-enoyl-[acp] <=> Hexanoyl-[acp]. Hexanoyl-[acp] + NAD+ <=> trans-Hex-2-enoyl-[acp] + NADH + H+ (R04955, EC 1.3.1.9). Catalysed by enoyl-[acyl-carrier protein] reductase II: T8CH_1070.
(9) Hexanoyl-[acp] + Malonyl-[acyl-carrier protein] => 3-Oxooctanoyl-[acp]. Hexanoyl-[acp] + Malonyl-[acyl-carrier protein] <=> 3-Oxooctanoyl-[acp] + CO2 + Acyl-carrier protein (R04957, EC 2.3.1.179). Catalysed by 3-oxoacyl-[acyl-carrier-protein] synthase II: fabF.
(10) 3-Oxooctanoyl-[acp] <=> (3R)-3-Hydroxyoctanoyl-[acyl-carrier protein]. (3R)-3-Hydroxyoctanoyl-[acyl-carrier protein] + NADP+ <=> 3-Oxooctanoyl-[acp] + NADPH + H+ (R04536, EC 1.1.1.100). Catalysed by 3-oxoacyl-[acyl-carrier protein] reductase: fabG.
(11) (3R)-3-Hydroxyoctanoyl-[acyl-carrier protein] <=> trans-Oct-2-enoyl-[acp]. (3R)-3-Hydroxyoctanoyl-[acyl-carrier protein] <=> trans-Oct-2-enoyl-[acp] + H2O (R04537, EC 4.2.1.59). Catalysed by 3-hydroxyacyl-[acyl-carrier-protein] dehydratase: fabZ.
(12) trans-Oct-2-enoyl-[acp] <=> Octanoyl-[acp]. Octanoyl-[acp] + NAD+ <=> trans-Oct-2-enoyl-[acp] + NADH + H+ (R04958, EC 1.3.1.9). Catalysed by enoyl-[acyl-carrier protein] reductase II: T8CH_1070.
(13) Octanoyl-[acp] + Malonyl-[acyl-carrier protein] => 3-Oxodecanoyl-[acp]. Octanoyl-[acp] + Malonyl-[acyl-carrier protein] <=> 3-Oxodecanoyl-[acp] + CO2 + Acyl-carrier protein (R04960, EC 2.3.1.179). Catalysed by 3-oxoacyl-[acyl-carrier-protein] synthase II: fabF.
(14) 3-Oxodecanoyl-[acp] <=> (3R)-3-Hydroxydecanoyl-[acyl-carrier protein]. (3R)-3-Hydroxydecanoyl-[acyl-carrier protein] + NADP+ <=> 3-Oxodecanoyl-[acp] + NADPH (R04534, EC 1.1.1.100). Catalysed by 3-oxoacyl-[acyl-carrier protein] reductase: fabG.
(15) (3R)-3-Hydroxydecanoyl-[acyl-carrier protein] <=> trans-Dec-2-enoyl-[acp]. (3R)-3-Hydroxydecanoyl-[acyl-carrier protein] <=> trans-Dec-2-enoyl-[acp] + H2O (R04535, EC 4.2.1.59). Catalysed by 3-hydroxyacyl-[acyl-carrier-protein] dehydratase: fabZ.
(16) trans-Dec-2-enoyl-[acp] <=> Decanoyl-[acp]. Decanoyl-[acp] + NAD+ <=> trans-Dec-2-enoyl-[acp] + NADH + H+ (R04961, EC 1.3.1.9). Catalysed by enoyl-[acyl-carrier protein] reductase II: T8CH_1070.
(17) Decanoyl-[acp] + Malonyl-[acyl-carrier protein] => 3-Oxododecanoyl-[acp]. Decanoyl-[acp] + Malonyl-[acyl-carrier protein] <=> 3-Oxododecanoyl-[acp] + CO2 + Acyl-carrier protein (R04963, EC 2.3.1.179). Catalysed by 3-oxoacyl-[acyl-carrier-protein] synthase II: fabF.
(18) 3-Oxododecanoyl-[acp] <=> (3R)-3-Hydroxydodecanoyl-[acyl-carrier protein]. (3R)-3-Hydroxydodecanoyl-[acyl-carrier protein] + NADP+ <=> 3-Oxododecanoyl-[acp] + NADPH + H+ (R04964, EC 1.1.1.100). Catalysed by 3-oxoacyl-[acyl-carrier protein] reductase: fabG.
(19) (3R)-3-Hydroxydodecanoyl-[acyl-carrier protein] <=> trans-Dodec-2-enoyl-[acp]. (3R)-3-Hydroxydodecanoyl-[acyl-carrier protein] <=> trans-Dodec-2-enoyl-[acp] + H2O (R04965, EC 4.2.1.59). Catalysed by 3-hydroxyacyl-[acyl-carrier-protein] dehydratase: fabZ.
(20) trans-Dodec-2-enoyl-[acp] <=> Dodecanoyl-[acyl-carrier protein]. Dodecanoyl-[acyl-carrier protein] + NAD+ <=> trans-Dodec-2-enoyl-[acp] + NADH + H+ (R04724, EC 1.3.1.9). Catalysed by enoyl-[acyl-carrier protein] reductase II: T8CH_1070.
(21) Dodecanoyl-[acyl-carrier protein] + Malonyl-[acyl-carrier protein] => 3-Oxotetradecanoyl-[acp]. Dodecanoyl-[acyl-carrier protein] + Malonyl-[acyl-carrier protein] <=> 3-Oxotetradecanoyl-[acp] + CO2 + Acyl-carrier protein (R04726, EC 2.3.1.179). Catalysed by 3-oxoacyl-[acyl-carrier-protein] synthase II: fabF.
(22) 3-Oxotetradecanoyl-[acp] <=> (3R)-3-Hydroxytetradecanoyl-[acyl-carrier protein]. (3R)-3-Hydroxytetradecanoyl-[acyl-carrier protein] + NADP+ <=> 3-Oxotetradecanoyl-[acp] + NADPH + H+ (R04566, EC 1.1.1.100). Catalysed by 3-oxoacyl-[acyl-carrier protein] reductase: fabG.
(23) (3R)-3-Hydroxytetradecanoyl-[acyl-carrier protein] <=> trans-Tetradec-2-enoyl-[acp]. (3R)-3-Hydroxytetradecanoyl-[acyl-carrier protein] <=> trans-Tetradec-2-enoyl-[acp] + H2O (R04568, EC 4.2.1.59). Catalysed by 3-hydroxyacyl-[acyl-carrier-protein] dehydratase: fabZ.
(24) trans-Tetradec-2-enoyl-[acp] <=> Tetradecanoyl-[acp]. Tetradecanoyl-[acp] + NAD+ <=> trans-Tetradec-2-enoyl-[acp] + NADH + H+ (R04966, EC 1.3.1.9). Catalysed by enoyl-[acyl-carrier protein] reductase II: T8CH_1070.
(25) Tetradecanoyl-[acp] + Malonyl-[acyl-carrier protein] => 3-Oxohexadecanoyl-[acp]. Tetradecanoyl-[acp] + Malonyl-[acyl-carrier protein] <=> 3-Oxohexadecanoyl-[acp] + CO2 + Acyl-carrier protein (R04968, EC 2.3.1.179). Catalysed by 3-oxoacyl-[acyl-carrier-protein] synthase II: fabF.
(26) 3-Oxohexadecanoyl-[acp] <=> (3R)-3-Hydroxypalmitoyl-[acyl-carrier protein]. (3R)-3-Hydroxypalmitoyl-[acyl-carrier protein] + NADP+ <=> 3-Oxohexadecanoyl-[acp] + NADPH + H+ (R04543, EC 1.1.1.100). Catalysed by 3-oxoacyl-[acyl-carrier protein] reductase: fabG.
(27) (3R)-3-Hydroxypalmitoyl-[acyl-carrier protein] <=> trans-Hexadec-2-enoyl-[acp]. (3R)-3-Hydroxypalmitoyl-[acyl-carrier protein] <=> trans-Hexadec-2-enoyl-[acp] + H2O (R04544, EC 4.2.1.59). Catalysed by 3-hydroxyacyl-[acyl-carrier-protein] dehydratase: fabZ.
(28) trans-Hexadec-2-enoyl-[acp] <=> Hexadecanoyl-[acp]. Hexadecanoyl-[acp] + NAD+ <=> trans-Hexadec-2-enoyl-[acp] + NADH + H+ (R04969, EC 1.3.1.9). Catalysed by enoyl-[acyl-carrier protein] reductase II: T8CH_1070.

[Fatty acid biosynthesis, initiation (module M00082, complete in this genome)]
(1) Acetyl-CoA <=> Malonyl-CoA. ATP + Acetyl-CoA + HCO3- <=> ADP + Orthophosphate + Malonyl-CoA (R00742, EC 6.4.1.2). Catalysed by acetyl-CoA carboxylase, biotin carboxylase subunit: accC (T8CH_1893); acetyl-CoA carboxylase carboxyl transferase subunit alpha: accA (T8CH_1891); acetyl-CoA carboxylase carboxyl transferase subunit beta: accD (T8CH_1892); acetyl-CoA carboxylase biotin carboxyl carrier protein: accB (T8CH_1894).
(2) Malonyl-CoA => Malonyl-[acyl-carrier protein]. Malonyl-CoA + Acyl-carrier protein <=> CoA + Malonyl-[acyl-carrier protein] (R01626, EC 2.3.1.39). Catalysed by [acyl-carrier-protein] S-malonyltransferase: fabD (T8CH_1071).
(3) From the substrate of step 1: Acetyl-CoA => Acetyl-[acyl-carrier protein]. Reaction R01624. No gene is listed for this step.
(4) Acetyl-[acyl-carrier protein] + Malonyl-[acyl-carrier protein] => Acetoacetyl-[acp]. Reaction R04355 (fabF), as in step 1 of module M00083.
Alternative to steps 3-4: Acetyl-CoA + Malonyl-[acyl-carrier protein] => Acetoacetyl-[acp]. Acetyl-CoA + Malonyl-[acyl-carrier protein] <=> Acetoacetyl-[acp] + CoA + CO2 (R10707, EC 2.3.1.180). Catalysed by 3-oxoacyl-[acyl-carrier-protein] synthase III: fabHA (T8CH_1069), T8CH_2787.

[Further reactions]
Acyl-[acyl-carrier protein] + Malonyl-[acyl-carrier protein] => 3-Oxoacyl-[acyl-carrier protein]. Acyl-[acyl-carrier protein] + Malonyl-[acyl-carrier protein] <=> 3-Oxoacyl-[acyl-carrier protein] + CO2 + Acyl-carrier protein (R02768, EC 2.3.1.179). Catalysed by 3-oxoacyl-[acyl-carrier-protein] synthase II: fabF.
3-Oxoacyl-[acyl-carrier protein] <=> (3R)-3-Hydroxyacyl-[acyl-carrier protein]. (3R)-3-Hydroxyacyl-[acyl-carrier protein] + NADP+ <=> 3-Oxoacyl-[acyl-carrier protein] + NADPH + H+ (R02767, EC 1.1.1.100). Catalysed by 3-oxoacyl-[acyl-carrier protein] reductase: fabG.
(3R)-3-Hydroxyacyl-[acyl-carrier protein] <=> trans-2,3-Dehydroacyl-[acyl-carrier protein]. (3R)-3-Hydroxyacyl-[acyl-carrier protein] <=> trans-2,3-Dehydroacyl-[acyl-carrier protein] + H2O (R10208, EC 4.2.1.59). Catalysed by 3-hydroxyacyl-[acyl-carrier-protein] dehydratase: fabZ.
trans-2,3-Dehydroacyl-[acyl-carrier protein] <=> Acyl-[acyl-carrier protein]. Acyl-[acyl-carrier protein] + NAD+ <=> trans-2,3-Dehydroacyl-[acyl-carrier protein] + NADH + H+ (R01403, EC 1.3.1.9). Catalysed by enoyl-[acyl-carrier protein] reductase II: T8CH_1070.
Hexadecanoyl-[acp] + Malonyl-[acyl-carrier protein] => 3-Oxostearoyl-[acp]. Hexadecanoyl-[acp] + Malonyl-[acyl-carrier protein] <=> 3-Oxostearoyl-[acp] + Acyl-carrier protein + CO2 (R07762, EC 2.3.1.179). Catalysed by 3-oxoacyl-[acyl-carrier-protein] synthase II: fabF.
3-Oxostearoyl-[acp] <=> (3R)-3-Hydroxyoctadecanoyl-[acyl-carrier protein]. 3-Oxostearoyl-[acp] + NADPH + H+ <=> (3R)-3-Hydroxyoctadecanoyl-[acyl-carrier protein] + NADP+ (R07763, EC 1.1.1.100). Catalysed by 3-oxoacyl-[acyl-carrier protein] reductase: fabG.
(3R)-3-Hydroxyoctadecanoyl-[acyl-carrier protein] <=> (2E)-Octadecenoyl-[acp]. (3R)-3-Hydroxyoctadecanoyl-[acyl-carrier protein] <=> (2E)-Octadecenoyl-[acp] + H2O (R07764, EC 2.3.1.-, 4.2.1.-). Catalysed by 3-hydroxyacyl-[acyl-carrier-protein] dehydratase: fabZ.
(2E)-Octadecenoyl-[acp] <=> Octadecanoyl-[acyl-carrier protein]. (2E)-Octadecenoyl-[acp] + NADH + H+ <=> Octadecanoyl-[acyl-carrier protein] + NAD+ (R07765, EC 1.3.1.9). Catalysed by enoyl-[acyl-carrier protein] reductase II: T8CH_1070.

[Other genes on the map]
acpA (T8CH_1073): acyl carrier protein [K02078]
acpA (T8CH_2495): acyl carrier protein [K02078]

[Modules complete in this genome]
Fatty acid biosynthesis, initiation (M00082)
Fatty acid biosynthesis, elongation (M00083)
